Organism: Oryza sativa japonica Nipponbare
Source: RiceCyc 3.0 (computationally predicted pathway/genome database)

Reaction steps:
1. NADPH + 2-oxopantoyl lactone => NADP+ + pantoyl lactone (EC 1.1.1.168)
   no enzyme is linked to this step in the database
2. pantoyl lactone + β-alanine => pantothenate (EC 6.3.2.1)
   enzyme: pantoate-beta-alanine ligase, encoded by LOC_Os03g63490.1 (LOC_OS03G63490.1)
3. pantothenate + ATP => D-4'-phosphopantothenate + ADP (EC 2.7.1.33)
   enzyme: pantothenate kinase, encoded by LOC_Os09g36270.1 (LOC_OS09G36270.1), LOC_Os09g32820.1 (LOC_OS09G32820.1), LOC_Os08g41790.1 (LOC_OS08G41790.1), LOC_Os06g21980.1 (LOC_OS06G21980.1)
   enzyme: pantothenate kinase family protein, expressed, encoded by LOC_Os06g10520.1 (LOC_OS06G10520.1)
4. D-4'-phosphopantothenate + L-cysteine + CTP => R-4'-phosphopantothenoyl-L-cysteine + diphosphate + CMP (EC 6.3.2.5)
   no enzyme is linked to this step in the database
5. R-4'-phosphopantothenoyl-L-cysteine => pantetheine 4'-phosphate + CO2 (EC 4.1.1.36)
   no enzyme is linked to this step in the database
6. pantetheine 4'-phosphate + ATP => dephospho-CoA + diphosphate (EC 2.7.7.3)
   enzyme: expressed protein, encoded by LOC_Os10g38890.1 (LOC_OS10G38890.1), LOC_Os03g42730.1 (LOC_OS03G42730.1)
7. dephospho-CoA + ATP => coenzyme A + ADP (EC 2.7.1.24)
   no enzyme is linked to this step in the database

Genes (8): LOC_Os03g63490.1, LOC_Os09g36270.1, LOC_Os06g10520.1, LOC_Os09g32820.1, LOC_Os08g41790.1, LOC_Os06g21980.1, LOC_Os10g38890.1, LOC_Os03g42730.1

Pathway name: pantothenate and coenzyme A biosynthesis III

Identifier: PWY-4242
Sub-pathways: coenzyme A biosynthesis; pantothenate biosynthesis III
